(R)-pantothenate biosynthesis in Plectosphaerella cucumerina

Class: Cofactor biosynthesis. Proteins placed by automatic annotation (unreviewed entries).

Sub-pathway: (R)-pantoate from 3-methyl-2-oxobutanoate
Step 1 of 2: 3-methyl-2-oxobutanoate hydroxymethyltransferase (EC 2.1.2.11). Genes: B0T11DRAFT_314659 (A0A8K0TTI8)
  (6R)-5,10-methylene-5,6,7,8-tetrahydrofolate + 3-methyl-2-oxobutanoate + H2O = 2-dehydropantoate + (6S)-5,6,7,8-tetrahydrofolate [RHEA:11824]

Sub-pathway: (R)-pantothenate from (R)-pantoate and beta-alanine
Step 1 of 1: pantoate--beta-alanine ligase (AMP-forming) (EC 6.3.2.1). Genes: B0T11DRAFT_304016 (A0A8K0TW41)
  (R)-pantoate + beta-alanine + ATP = (R)-pantothenate + AMP + diphosphate + H(+) [RHEA:10912]
